# Secondary metabolism > phenolics > flavonoid biosynthesis > flavonols

Organism: Aquilegia oxysepala
Source: MapMan bin assignment (PLAZA 5.0)

Secondary metabolism > phenolics > flavonoid biosynthesis > flavonols > flavonol synthase (2):
Aqoxy6G00157, Aqoxy6G00158

Identifier: 9.2.2.6
Parent bin: Secondary metabolism > phenolics > flavonoid biosynthesis
Child terms with annotated genes: Secondary metabolism > phenolics > flavonoid biosynthesis > flavonols > flavonol synthase (2)
